Amino acid metabolism > biosynthesis > glutamate family > histidine > bifunctional phosphoribosyl-ATP diphosphatase and phosphoribosyl-AMP cyclohydrolase
Dioscorea dumetorum, MapMan bin assignment (PLAZA 5.0)

Identifier: 4.1.1.2.3
Parent bin: Amino acid metabolism > biosynthesis > glutamate family > histidine

Genes assigned to this bin (2):
- DDU606G0050
- DDU611G0020
